A KEGG organism pathway
Organism: Bacillus sonorensis (Prokaryotes > Bacteria > Bacilli > Bacillus)
Projected from a reference pathway through KEGG orthologs, so not all of it need apply to this organism.

Reaction sequence 1 (genes listed for only part of it):
1) Pimeloyl-[acyl-carrier protein] => 8-Amino-7-oxononanoate. Pimeloyl-[acyl-carrier protein] + L-Alanine <=> 8-Amino-7-oxononanoate + Acyl-carrier protein + CO2 (R10124, EC 2.3.1.47). Catalysed by 8-amino-7-oxononanoate synthase: bioF (S101395_00963).
2) New starting compound: Pimeloyl-CoA => 8-Amino-7-oxononanoate. Pimeloyl-CoA + L-Alanine <=> 8-Amino-7-oxononanoate + CoA + CO2 (R03210, EC 2.3.1.47). Catalysed by 8-amino-7-oxononanoate synthase: bioF.
3) 8-Amino-7-oxononanoate => 7,8-Diaminononanoate. Reaction R03231. No gene is listed for this step.
  Alternative to step 3: 8-Amino-7-oxononanoate => 7,8-Diaminononanoate. L-Lysine + 8-Amino-7-oxononanoate <=> L-2-Aminoadipate 6-semialdehyde + 7,8-Diaminononanoate (R10699, EC 2.6.1.105). Catalysed by lysine---8-amino-7-oxononanoate aminotransferase: bioA (S101395_00962).
4) 7,8-Diaminononanoate => Dethiobiotin. ATP + 7,8-Diaminononanoate + CO2 <=> ADP + Orthophosphate + Dethiobiotin (R03182, EC 6.3.3.3). Catalysed by dethiobiotin synthetase: bioD (S101395_00964).
5) Dethiobiotin => Biotin. Dethiobiotin + Sulfur donor + 2 S-Adenosyl-L-methionine + 2 e- + 2 H+ <=> Biotin + 2 L-Methionine + 2 5'-Deoxyadenosine (R01078, EC 2.8.1.6). Catalysed by biotin synthase: bioB (S101395_00965).

Reaction sequence 2 (genes listed for only part of it):
1) Malonyl-[acyl-carrier protein] => Malonyl-[acp] methyl ester. Reaction R09543. No gene is listed for this step.
2) Malonyl-[acp] methyl ester => 3-Ketoglutaryl-[acp] methyl ester. Malonyl-[acp] methyl ester + Malonyl-[acyl-carrier protein] <=> 3-Ketoglutaryl-[acp] methyl ester + CO2 + Acyl-carrier protein (R10115, EC 2.3.1.179). Catalysed by 3-oxoacyl-[acyl-carrier-protein] synthase II: fabF (S101395_00846), S101395_03621.
3) 3-Ketoglutaryl-[acp] methyl ester => 3-Hydroxyglutaryl-[acp] methyl ester. 3-Ketoglutaryl-[acp] methyl ester + NADPH + H+ <=> 3-Hydroxyglutaryl-[acp] methyl ester + NADP+ (R10116, EC 1.1.1.100). Catalysed by 3-oxoacyl-[acyl-carrier protein] reductase: fabG (S101395_01418), S101395_01704, S101395_03041, S101395_03141, S101395_03348, S101395_04397, S101395_04718.
4) 3-Hydroxyglutaryl-[acp] methyl ester => Enoylglutaryl-[acp] methyl ester. 3-Hydroxyglutaryl-[acp] methyl ester <=> Enoylglutaryl-[acp] methyl ester + H2O (R10117, EC 4.2.1.59). Catalysed by 3-hydroxyacyl-[acyl-carrier-protein] dehydratase: fabZ (S101395_00517), S101395_04525.
5) Enoylglutaryl-[acp] methyl ester => Glutaryl-[acp] methyl ester. Enoylglutaryl-[acp] methyl ester + NADPH + H+ <=> Glutaryl-[acp] methyl ester + NADP+ (R10118, EC 1.3.1.10). Catalysed by enoyl-[acyl-carrier protein] reductase I: fabI (S101395_03583).
6) Glutaryl-[acp] methyl ester => 3-Ketopimeloyl-[acp] methyl ester. Glutaryl-[acp] methyl ester + Malonyl-[acyl-carrier protein] <=> 3-Ketopimeloyl-[acp] methyl ester + CO2 + Acyl-carrier protein (R10119, EC 2.3.1.179). Catalysed by 3-oxoacyl-[acyl-carrier-protein] synthase II: fabF, S101395_03621.
7) 3-Ketopimeloyl-[acp] methyl ester => 3-Hydroxypimeloyl-[acp] methyl ester. 3-Ketopimeloyl-[acp] methyl ester + NADPH + H+ <=> 3-Hydroxypimeloyl-[acp] methyl ester + NADP+ (R10120, EC 1.1.1.100). Catalysed by 3-oxoacyl-[acyl-carrier protein] reductase: fabG, S101395_01704, S101395_03041, S101395_03141, S101395_03348, S101395_04397, S101395_04718.
8) 3-Hydroxypimeloyl-[acp] methyl ester => Enoylpimeloyl-[acp] methyl ester. 3-Hydroxypimeloyl-[acp] methyl ester <=> Enoylpimeloyl-[acp] methyl ester + H2O (R10121, EC 4.2.1.59). Catalysed by 3-hydroxyacyl-[acyl-carrier-protein] dehydratase: fabZ, S101395_04525.
9) Enoylpimeloyl-[acp] methyl ester => Pimeloyl-[acyl-carrier protein] methyl ester. Enoylpimeloyl-[acp] methyl ester + NADPH + H+ <=> Pimeloyl-[acyl-carrier protein] methyl ester + NADP+ (R10122, EC 1.3.1.10). Catalysed by enoyl-[acyl-carrier protein] reductase I: fabI.
10) Pimeloyl-[acyl-carrier protein] methyl ester => Pimeloyl-[acyl-carrier protein]. Reaction R09725. No gene is listed for this step.

Further reactions:
  Pimelate => Pimeloyl-CoA. ATP + Pimelate + CoA <=> AMP + Diphosphate + Pimeloyl-CoA (R03209, EC 6.2.1.14). Catalysed by 6-carboxyhexanoate--CoA ligase: bioW (S101395_00961).
  Long-chain acyl-[acyl-carrier protein] => Pimeloyl-[acyl-carrier protein]. Long-chain acyl-[acyl-carrier protein] + 2 Reduced flavodoxin + 3 Oxygen <=> Pimeloyl-[acyl-carrier protein] + n-Alkanal + 2 Oxidized flavodoxin + 3 H2O (R10123, EC 1.14.14.46). Catalysed by pimeloyl-[acyl-carrier protein] synthase: bioI (S101395_00966).
  8-Amino-7-(carboxyamino)nonanoate => Dethiobiotin. 8-Amino-7-(carboxyamino)nonanoate + ATP <=> Dethiobiotin + ADP + Orthophosphate (R12934, EC 6.3.3.3). Catalysed by dethiobiotin synthetase: bioD.
  Biotin => Biotinyl-5'-AMP. ATP + Biotin <=> Diphosphate + Biotinyl-5'-AMP (R01074, EC 6.3.4.15). Catalysed by BirA family transcriptional regulator, biotin operon repressor / biotin---[acetyl-CoA-carboxylase] ligase: birA (S101395_02225).
  Biotinyl-5'-AMP => Holo-[carboxylase]. Biotinyl-5'-AMP + Apo-[carboxylase] <=> AMP + Holo-[carboxylase] (R05145, EC 6.3.4.15). Catalysed by BirA family transcriptional regulator, biotin operon repressor / biotin---[acetyl-CoA-carboxylase] ligase: birA.

Name of this pathway: Biotin metabolism - Bacillus sonorensis
KEGG pathway bson00780
Class: Metabolism > Metabolism of cofactors and vitamins

Biotin (vitamin H or vitamin B7) is the essential cofactor of biotin-dependent carboxylases, such as pyruvate carboxylase and acetyl-CoA carboxylase. Mammals cannot synthesize biotin, while in bacteria, fungi, and plants it is synthesized from pimelate thioester through different pathways. In E. coli and many organisms, pimelate thioester is derived from malonyl-ACP. The pathway starts with the methylation to malonyl-ACP methyl ester, followed by the fatty acid chain elongation cycle to form pimeloyl-ACP methyl ester, which is then demethylated to form pimeloyl-ACP. Pimeloyl-ACP is converted to biotin through the final four steps in the biotin bicyclic ring assembly, which are conserved among biotin-producing organisms. In B. subtilis, biotin is derived from pimeloyl-ACP formed by oxidative cleavage of long-chain acyl-ACPs. Some bacteria synthesize biotin from pimeloyl-CoA derived from pimelate. Biotin is covalently attached to biotin-dependent carboxylase by biotin protein ligase, also known as holocarboxylase synthase in mammals, to form an active holocarboxylase. After degradation of the biotinylated carboxylase into biocytin, it is further degraded by biotinidase to release free biotin, which is recycled in holocarboxylase synthesis. Biotin is catabolized by beta-oxidation of the valeric acid side chain or oxidation of sulfur in the heterocyclic ring.

Modules complete in this genome:
  Biotin biosynthesis, pimeloyl-ACP/CoA => biotin (M00123)
  Biotin biosynthesis, BioI pathway, long-chain-acyl-ACP => pimeloyl-ACP => biotin (M00573)
  Biotin biosynthesis, BioW pathway, pimelate => pimeloyl-CoA => biotin (M00577)
